# RNA polymerase - Myxococcus landrumensis
KEGG pathway mlan03020
Organism: Myxococcus landrumensis (Prokaryotes > Bacteria > Myxococcota > Myxococcus)
Derived from the reference map by orthology, which does not show that the pathway is active here.
Only part of this genome's gene assignments is listed here.
Class: Genetic Information Processing > Transcription

Genes:
- rpoB (JY572_08955): DNA-directed RNA polymerase subunit beta [K03043; EC 2.7.7.6]
- rpoC (JY572_08950): DNA-directed RNA polymerase subunit beta' [K03046; EC 2.7.7.6]
